Pathway: Fatty acid degradation - Tuber melanosporum
KEGG pathway tml00071
Organism: Tuber melanosporum (Eukaryotes > Fungi > Ascomycetes > Pezizomycetes)
Genes are placed on KEGG's reference pathway by orthology. The organism may not use every step.
Class: Metabolism > Lipid metabolism

## beta-Oxidation (module M00087, partly present)
Step 1: Palmitoyl-CoA => trans-Hexadec-2-enoyl-CoA. Palmitoyl-CoA + FAD <=> trans-Hexadec-2-enoyl-CoA + FADH2 (R01279, EC 1.3.3.6, 1.3.8.7). Catalysed by acyl-CoA oxidase: GSTUM_00008291001; acyl-CoA dehydrogenase: GSTUM_00001952001, GSTUM_00008282001.
Step 2: trans-Hexadec-2-enoyl-CoA <=> (S)-3-Hydroxyhexadecanoyl-CoA. (S)-3-Hydroxyhexadecanoyl-CoA <=> trans-Hexadec-2-enoyl-CoA + H2O (R04738, EC 4.2.1.17). Catalysed by enoyl-CoA hydratase: GSTUM_00004475001.
Step 3: (S)-3-Hydroxyhexadecanoyl-CoA <=> 3-Oxopalmitoyl-CoA. Reaction R04737. No gene is listed for this step.
Step 4: 3-Oxopalmitoyl-CoA <=> Tetradecanoyl-CoA + Acetyl-CoA. Tetradecanoyl-CoA + Acetyl-CoA <=> CoA + 3-Oxopalmitoyl-CoA (R03991, EC 2.3.1.16). Catalysed by acetyl-CoA acyltransferase 1: GSTUM_00006110001, GSTUM_00011577001.
Step 5: Tetradecanoyl-CoA => trans-Tetradec-2-enoyl-CoA. Tetradecanoyl-CoA + FAD <=> trans-Tetradec-2-enoyl-CoA + FADH2 (R03990, EC 1.3.3.6, 1.3.8.7). Catalysed by acyl-CoA oxidase: GSTUM_00008291001; acyl-CoA dehydrogenase: GSTUM_00001952001, GSTUM_00008282001.
Step 6: trans-Tetradec-2-enoyl-CoA <=> (S)-3-Hydroxytetradecanoyl-CoA. (S)-3-Hydroxytetradecanoyl-CoA <=> trans-Tetradec-2-enoyl-CoA + H2O (R04740, EC 4.2.1.17). Catalysed by enoyl-CoA hydratase: GSTUM_00004475001.
Step 7: (S)-3-Hydroxytetradecanoyl-CoA <=> 3-Oxotetradecanoyl-CoA. Reaction R04739. No gene is listed for this step.
Step 8: 3-Oxotetradecanoyl-CoA <=> Lauroyl-CoA + Acetyl-CoA. Lauroyl-CoA + Acetyl-CoA <=> CoA + 3-Oxotetradecanoyl-CoA (R03858, EC 2.3.1.16). Catalysed by acetyl-CoA acyltransferase 1: GSTUM_00006110001, GSTUM_00011577001.
Step 9: Lauroyl-CoA => 2-trans-Dodecenoyl-CoA. Lauroyl-CoA + FAD <=> 2-trans-Dodecenoyl-CoA + FADH2 (R03857, EC 1.3.3.6, 1.3.8.7). Catalysed by acyl-CoA oxidase: GSTUM_00008291001; acyl-CoA dehydrogenase: GSTUM_00001952001, GSTUM_00008282001.
Step 10: 2-trans-Dodecenoyl-CoA <=> (S)-3-Hydroxydodecanoyl-CoA. (S)-3-Hydroxydodecanoyl-CoA <=> 2-trans-Dodecenoyl-CoA + H2O (R04170, EC 4.2.1.17). Catalysed by enoyl-CoA hydratase: GSTUM_00004475001.
Step 11: (S)-3-Hydroxydodecanoyl-CoA <=> 3-Oxododecanoyl-CoA. Reaction R04741. No gene is listed for this step.
Step 12: 3-Oxododecanoyl-CoA <=> Decanoyl-CoA + Acetyl-CoA. Decanoyl-CoA + Acetyl-CoA <=> CoA + 3-Oxododecanoyl-CoA (R04742, EC 2.3.1.16). Catalysed by acetyl-CoA acyltransferase 1: GSTUM_00006110001, GSTUM_00011577001.
Step 13: Decanoyl-CoA => trans-Dec-2-enoyl-CoA. Decanoyl-CoA + FAD <=> trans-Dec-2-enoyl-CoA + FADH2 (R04754, EC 1.3.3.6, 1.3.8.7). Catalysed by acyl-CoA oxidase: GSTUM_00008291001; acyl-CoA dehydrogenase: GSTUM_00001952001, GSTUM_00008282001.
Step 14: trans-Dec-2-enoyl-CoA <=> (S)-Hydroxydecanoyl-CoA. (S)-Hydroxydecanoyl-CoA <=> trans-Dec-2-enoyl-CoA + H2O (R04744, EC 4.2.1.17). Catalysed by enoyl-CoA hydratase: GSTUM_00004475001.
Step 15: (S)-Hydroxydecanoyl-CoA <=> 3-Oxodecanoyl-CoA. Reaction R04743. No gene is listed for this step.
Step 16: 3-Oxodecanoyl-CoA <=> Octanoyl-CoA + Acetyl-CoA. Octanoyl-CoA + Acetyl-CoA <=> CoA + 3-Oxodecanoyl-CoA (R03778, EC 2.3.1.16). Catalysed by acetyl-CoA acyltransferase 1: GSTUM_00006110001, GSTUM_00011577001.
Step 17: Octanoyl-CoA => trans-Oct-2-enoyl-CoA. Octanoyl-CoA + FAD <=> trans-Oct-2-enoyl-CoA + FADH2 (R03777, EC 1.3.3.6, 1.3.8.7). Catalysed by acyl-CoA oxidase: GSTUM_00008291001; acyl-CoA dehydrogenase: GSTUM_00001952001, GSTUM_00008282001.
Step 18: trans-Oct-2-enoyl-CoA <=> (S)-3-Hydroxyoctanoyl-CoA. (S)-3-Hydroxyoctanoyl-CoA <=> trans-Oct-2-enoyl-CoA + H2O (R04746, EC 4.2.1.17). Catalysed by enoyl-CoA hydratase: GSTUM_00004475001.
Step 19: (S)-3-Hydroxyoctanoyl-CoA <=> 3-Oxooctanoyl-CoA. Reaction R04745. No gene is listed for this step.
Step 20: 3-Oxooctanoyl-CoA <=> Hexanoyl-CoA + Acetyl-CoA. Hexanoyl-CoA + Acetyl-CoA <=> CoA + 3-Oxooctanoyl-CoA (R04747, EC 2.3.1.16). Catalysed by acetyl-CoA acyltransferase 1: GSTUM_00006110001, GSTUM_00011577001.
Step 21: Hexanoyl-CoA => trans-Hex-2-enoyl-CoA. Hexanoyl-CoA + FAD <=> trans-Hex-2-enoyl-CoA + FADH2 (R04751, EC 1.3.3.6, 1.3.8.5, 1.3.8.7). Catalysed by acyl-CoA oxidase: GSTUM_00008291001; acyl-CoA dehydrogenase: GSTUM_00001952001, GSTUM_00008282001; short-chain 2-methylacyl-CoA dehydrogenase: GSTUM_00006562001.
Step 22: trans-Hex-2-enoyl-CoA <=> (S)-Hydroxyhexanoyl-CoA. (S)-Hydroxyhexanoyl-CoA <=> trans-Hex-2-enoyl-CoA + H2O (R04749, EC 4.2.1.17). Catalysed by enoyl-CoA hydratase: GSTUM_00004475001.
Step 23: (S)-Hydroxyhexanoyl-CoA <=> 3-Oxohexanoyl-CoA. Reaction R04748. No gene is listed for this step.
Step 24: 3-Oxohexanoyl-CoA <=> Butanoyl-CoA + Acetyl-CoA. Acetyl-CoA + Butanoyl-CoA <=> CoA + 3-Oxohexanoyl-CoA (R01177, EC 2.3.1.16, 2.3.1.9). Catalysed by acetyl-CoA C-acetyltransferase: GSTUM_00003447001, GSTUM_00006667001; acetyl-CoA acyltransferase 1: GSTUM_00006110001, GSTUM_00011577001.
Step 25: Butanoyl-CoA => Crotonoyl-CoA. Butanoyl-CoA + FAD <=> FADH2 + Crotonoyl-CoA (R01175, EC 1.3.3.6, 1.3.8.7). Catalysed by acyl-CoA oxidase: GSTUM_00008291001; acyl-CoA dehydrogenase: GSTUM_00001952001, GSTUM_00008282001; short-chain 2-methylacyl-CoA dehydrogenase: GSTUM_00006562001.
Step 26: Crotonoyl-CoA <=> (S)-3-Hydroxybutanoyl-CoA. (S)-3-Hydroxybutanoyl-CoA <=> Crotonoyl-CoA + H2O (R03026, EC 4.2.1.17). Catalysed by enoyl-CoA hydratase: GSTUM_00004475001.
Step 27: (S)-3-Hydroxybutanoyl-CoA <=> Acetoacetyl-CoA. Reaction R01975. No gene is listed for this step.
Step 28: Acetoacetyl-CoA <=> Acetyl-CoA. 2 Acetyl-CoA <=> CoA + Acetoacetyl-CoA (R00238, EC 2.3.1.16, 2.3.1.9). Catalysed by acetyl-CoA C-acetyltransferase: GSTUM_00003447001, GSTUM_00006667001; acetyl-CoA acyltransferase 1: GSTUM_00006110001, GSTUM_00011577001.

## Further reactions
- Hexadecanoic acid <=> Palmitoyl-CoA. ATP + Hexadecanoic acid + CoA <=> AMP + Palmitoyl-CoA + Diphosphate (R01280, EC 6.2.1.3). Catalysed by long-chain-fatty-acid---CoA ligase: GSTUM_00006417001, GSTUM_00009457001, GSTUM_00010671001.
- Glutaryl-CoA => Crotonoyl-CoA. Glutaryl-CoA + FAD <=> FADH2 + Crotonoyl-CoA + CO2 (R02487, EC 1.3.8.6). Catalysed by glutaryl-CoA dehydrogenase: GSTUM_00000247001.
- cis,cis-3,6-Dodecadienoyl-CoA <=> trans,cis-Lauro-2,6-dienoyl-CoA (R04756, EC 5.3.3.8). Catalysed by Delta3-Delta2-enoyl-CoA isomerase: GSTUM_00005116001.
- Primary alcohol <=> Aldehyde. Primary alcohol + NAD+ <=> Aldehyde + NADH + H+ (R00623, EC 1.1.1.1). Catalysed by S-(hydroxymethyl)glutathione dehydrogenase / alcohol dehydrogenase: GSTUM_00005441001; alcohol dehydrogenase, propanol-preferring: GSTUM_00006862001.
- Aldehyde <=> Fatty acid. Aldehyde + NAD+ + H2O <=> Fatty acid + NADH + H+ (R00631, EC 1.2.1.3). Catalysed by aldehyde dehydrogenase (NAD+): GSTUM_00004330001.

## Modules complete in this genome
- beta-Oxidation, acyl-CoA synthesis (M00086)
